Predicted complex MECP2-RABL6
Organism: Homo sapiens
Complex Portal accession: CPX-16684

Components:
MECP2 (Methyl-CpG-binding protein 2, UniProt P51608)
RABL6 (Rab-like protein 6, UniProt Q3YEC7)

hu.MAP: huMAP3_00947.1
Evidence: machine learning method evidence used in automatic assertion (ECO:0008004)